Organism: Pararhizobium polonicum. Proteins placed by automatic annotation (unreviewed entries).

Other members. Genes: ADU59_03660 (A0A1C7P6F0)

Pathway: S-adenosyl-L-methionine biosynthesis (amino-acid biosynthesis) in Pararhizobium polonicum.
